A KEGG organism pathway
Organism: Richelia sinica (Prokaryotes > Bacteria > Cyanobacteriota > Richelia)
Projected from a reference pathway through KEGG orthologs, so not all of it need apply to this organism.
Only part of this genome's gene assignments is listed here.

## Reaction sequence 1
Step 1: Pyruvate + Thiamin diphosphate => 2-(alpha-Hydroxyethyl)thiamine diphosphate. Pyruvate + Thiamin diphosphate <=> 2-(alpha-Hydroxyethyl)thiamine diphosphate + CO2 (R00014, EC 1.2.4.1). Catalysed by pyruvate dehydrogenase E1 component subunit alpha: B6N60_02581; pyruvate dehydrogenase E1 component subunit beta: B6N60_00771.
Step 2: 2-(alpha-Hydroxyethyl)thiamine diphosphate + Enzyme N6-(lipoyl)lysine <=> [Dihydrolipoyllysine-residue acetyltransferase] S-acetyldihydrolipoyllysine + Thiamin diphosphate (R03270, EC 1.2.4.1). Catalysed by pyruvate dehydrogenase E1 component subunit alpha: B6N60_02581; pyruvate dehydrogenase E1 component subunit beta: B6N60_00771.
Step 3: [Dihydrolipoyllysine-residue acetyltransferase] S-acetyldihydrolipoyllysine => Acetyl-CoA + Enzyme N6-(dihydrolipoyl)lysine. Acetyl-CoA + Enzyme N6-(dihydrolipoyl)lysine <=> CoA + [Dihydrolipoyllysine-residue acetyltransferase] S-acetyldihydrolipoyllysine (R02569, EC 2.3.1.12). Catalysed by pyruvate dehydrogenase E2 component (dihydrolipoyllysine-residue acetyltransferase): B6N60_04683.
  Alternative to steps 1-3: Pyruvate => Acetyl-CoA. Pyruvate + CoA + NAD+ <=> Acetyl-CoA + CO2 + NADH + H+ (R00209, EC 1.2.1.104). Catalysed by pyruvate dehydrogenase E1 component subunit alpha: B6N60_02581; pyruvate dehydrogenase E1 component subunit beta: B6N60_00771; dihydrolipoyl dehydrogenase: B6N60_02512; pyruvate dehydrogenase E2 component (dihydrolipoyllysine-residue acetyltransferase): B6N60_04683. Alternatively: 2 Reduced ferredoxin + Acetyl-CoA + CO2 + 2 H+ <=> 2 Oxidized ferredoxin + Pyruvate + CoA (R01196, EC 1.2.7.1). Catalysed by pyruvate-ferredoxin/flavodoxin oxidoreductase: B6N60_01083, B6N60_04371. Alternatively: Pyruvate + CoA + Oxidized flavodoxin <=> Acetyl-CoA + CO2 + Reduced flavodoxin (R10866, EC 1.2.8.1). Catalysed by pyruvate-ferredoxin/flavodoxin oxidoreductase: B6N60_01083, B6N60_04371.
Step 4: Enzyme N6-(dihydrolipoyl)lysine <=> Enzyme N6-(lipoyl)lysine. Enzyme N6-(dihydrolipoyl)lysine + NAD+ <=> Enzyme N6-(lipoyl)lysine + NADH + H+ (R07618, EC 1.8.1.4). Catalysed by dihydrolipoyl dehydrogenase: B6N60_02512.

## Reaction sequence 2
Step 1: Octanoyl-[acp] => [Lipoyl-carrier protein E2]-N6-octanoyl-L-lysine. Octanoyl-[acp] + Lipoyl-carrier protein E2 <=> [Lipoyl-carrier protein E2]-N6-octanoyl-L-lysine + Acyl-carrier protein (R12427, EC 2.3.1.181). Catalysed by lipoyl(octanoyl) transferase: B6N60_03182.
Step 2: [Lipoyl-carrier protein E2]-N6-octanoyl-L-lysine => Enzyme N6-(dihydrolipoyl)lysine. [Lipoyl-carrier protein E2]-N6-octanoyl-L-lysine + [Fe-S] cluster scaffold protein carrying a [4Fe-4S]2+ cluster + 2 S-Adenosyl-L-methionine + 2 Reduced [2Fe-2S] ferredoxin + 8 H+ <=> Enzyme N6-(dihydrolipoyl)lysine + [Fe-S] cluster scaffold protein + 2 Hydrogen sulfide + 4 Fe2+ + 2 L-Methionine + 2 5'-Deoxyadenosine + 2 Oxidized [2Fe-2S] ferredoxin (R12423, EC 2.8.1.8). Catalysed by lipoyl synthase: B6N60_01372, B6N60_04087.
Step 3: From the substrate of step 1: Octanoyl-[acp] => [Glycine cleavage system H]-N6-octanoyl-L-lysine. Octanoyl-[acp] + Glycine cleavage system H <=> [Glycine cleavage system H]-N6-octanoyl-L-lysine + Acyl-carrier protein (R12428, EC 2.3.1.181). Catalysed by lipoyl(octanoyl) transferase: B6N60_03182.
Step 4: [Glycine cleavage system H]-N6-octanoyl-L-lysine => Dihydrolipoylprotein. [Glycine cleavage system H]-N6-octanoyl-L-lysine + [Fe-S] cluster scaffold protein carrying a [4Fe-4S]2+ cluster + 2 S-Adenosyl-L-methionine + 2 Reduced [2Fe-2S] ferredoxin + 8 H+ <=> Dihydrolipoylprotein + [Fe-S] cluster scaffold protein + 2 Hydrogen sulfide + 4 Fe2+ + 2 L-Methionine + 2 5'-Deoxyadenosine + 2 Oxidized [2Fe-2S] ferredoxin (R12424, EC 2.8.1.8). Catalysed by lipoyl synthase: B6N60_01372, B6N60_04087.

## Reaction sequence 3
Step 1: Glycine + Lipoylprotein <=> [Protein]-S8-aminomethyldihydrolipoyllysine + CO2 (R03425, EC 1.4.4.2). Catalysed by glycine cleavage system P protein (glycine dehydrogenase): B6N60_01598.
Step 2: [Protein]-S8-aminomethyldihydrolipoyllysine + Tetrahydrofolate <=> Dihydrolipoylprotein + 5,10-Methylenetetrahydrofolate + Ammonia (R04125, EC 2.1.2.10). Catalysed by glycine cleavage system T protein (aminomethyltransferase): B6N60_01600.
Step 3: Dihydrolipoylprotein <=> Lipoylprotein. Dihydrolipoylprotein + NAD+ <=> Lipoylprotein + NADH + H+ (R03815, EC 1.8.1.4). Catalysed by dihydrolipoyl dehydrogenase: B6N60_02512.
Step 4: From the substrate of step 2: Glycine + Tetrahydrofolate => Ammonia + 5,10-Methylenetetrahydrofolate. Glycine + Tetrahydrofolate + NAD+ <=> 5,10-Methylenetetrahydrofolate + Ammonia + CO2 + NADH + H+ (R01221, EC 1.4.1.27). Catalysed by glycine cleavage system P protein (glycine dehydrogenase): B6N60_01598; dihydrolipoyl dehydrogenase: B6N60_02512; glycine cleavage system T protein (aminomethyltransferase): B6N60_01600; glycine cleavage system H protein: B6N60_01599.

## Further reactions
  (R)-Lipoate => Lipoyl-AMP. ATP + (R)-Lipoate <=> Diphosphate + Lipoyl-AMP (R07770, EC 6.3.1.20). Catalysed by lipoate---protein ligase: B6N60_03298.
  Octanoic acid => [Lipoyl-carrier protein E2]-N6-octanoyl-L-lysine. ATP + Octanoic acid + Lipoyl-carrier protein E2 <=> [Lipoyl-carrier protein E2]-N6-octanoyl-L-lysine + AMP + Diphosphate (R12429, EC 6.3.1.20). Catalysed by lipoate---protein ligase: B6N60_03298.
  (R)-Lipoate => Lipoylprotein. ATP + (R)-Lipoate + Glycine cleavage system H <=> Lipoylprotein + AMP + Diphosphate (R12433, EC 6.3.1.20). Catalysed by lipoate---protein ligase: B6N60_03298.
  Dihydrolipoate => Dihydrolipoyl-AMP. ATP + Dihydrolipoate <=> Dihydrolipoyl-AMP + Diphosphate (R12434). Catalysed by lipoate---protein ligase: B6N60_03298.
  (R)-Lipoate => Enzyme N6-(lipoyl)lysine. ATP + (R)-Lipoate + Lipoyl-carrier protein E2 <=> Enzyme N6-(lipoyl)lysine + AMP + Diphosphate (R12449, EC 6.3.1.20). Catalysed by lipoate---protein ligase: B6N60_03298.

Name of this pathway: Lipoic acid metabolism - Richelia sinica
KEGG pathway rsin00785
Class: Metabolism > Metabolism of cofactors and vitamins

## Modules complete in this genome
  Glycine cleavage system (M00621)
  Pyruvate oxidation, pyruvate => acetyl-CoA (M00307)
  Lipoic acid biosynthesis, plants and bacteria, octanoyl-ACP => dihydrolipoyl-E2/H (M00881)
